Organism: Mus musculus (translated from human by orthology)

Regulation collected from pathway and interaction resources:
- App (Amyloid-beta precursor protein) acts on [this gene product] [CellTalkDB; PMID 19126676]
- Cntn4 (Contactin-4) acts on [this gene product] [Cellinker; PMID 32589946]
- Epas1 (Endothelial PAS domain-containing protein 1) regulates transcription of [this gene product] [PAZAR; PMID 20061373]
- Tp53 (Cellular tumor antigen p53) induces transcription of [this gene product] [ExTRI, NTNU.Curated; PMID 17533371]
- Binding partners, no direction known: Apbb1 [HINT, HPRD, SPIKE; PMID 10081969, 33961781, 8894693, 16713569]; [this gene product] [DIP, HINT, IntAct; PMID 21930949, 16193067, 21574595, 21715329, 25760599]; Cdkn2c [HPRD, SPIKE; PMID 16169070]; Crct1 [HPRD, SPIKE; PMID 16169070]; Dab1 [HPRD, Lit-BM-17; PMID 10460257]; Eif2s2 [HPRD, SPIKE; PMID 16169070]; Gstm4 [HPRD, SPIKE; PMID 16169070]; H2-Aa [HPRD, SPIKE; PMID 16169070]; H2-Aa [HPRD, SPIKE; PMID 16169070]; H2-Aa [HPRD, SPIKE; PMID 16169070]; H2-Aa [HPRD, SPIKE; PMID 16169070]; H2-Aa [HPRD, SPIKE; PMID 16169070]; H2-Aa [HPRD, SPIKE; PMID 16169070]; H2-Aa [HPRD, SPIKE; PMID 16169070]; H2-Aa [HPRD, SPIKE; PMID 16169070]; Hspe1 [HPRD, SPIKE; PMID 16169070]; Hspe1-rs1 [HPRD, SPIKE; PMID 16169070]; Mphosph6 [HPRD, SPIKE; PMID 16169070]; Naca [HPRD, SPIKE; PMID 16169070]; Naca [HPRD, SPIKE; PMID 16169070]; Pcdha4 [HPRD, SPIKE; PMID 16169070]; Phf10 [HPRD, SPIKE; PMID 16169070]; Pnp [HPRD, SPIKE; PMID 16169070]; Pnp2 [HPRD, SPIKE; PMID 16169070]; Sat1 [HPRD, SPIKE; PMID 16169070]; Stx5 [HPRD, SPIKE; PMID 16169070]; Tcf21 [HPRD, SPIKE; PMID 16169070]; Tk1 [HPRD, Lit-BM-17, SPIKE; PMID 16169070, 21900206]; Toe1 [HPRD, SPIKE; PMID 16169070]; Tsc22d1 [HPRD, Lit-BM-17, SPIKE; PMID 16169070, 21900206]
- Binding partners, no direction known: Utp14a [HPRD, Lit-BM-17, SPIKE; PMID 16169070, 15383276, 16713569]; Znf24 [HPRD, Lit-BM-17, SPIKE; PMID 16169070]

Target: Aplp1
Identifier: Q03157
Protein name: Amyloid beta precursor like protein 1